Methionine biosynthesis in Catalinimonas niigatensis NBRC 109829

Genome GCF_030506285.1 (Bacteroidota); 7 of 10 orthologous groups present.

- ThrA, Homoserine dehydrogenase (COG0460; EC 1.1.1.3): PZB72_RS15455 (WP_302248978.1, 828 aa)
- MetC, Cystathionine gamma-synthase (COG0626; EC 2.5.1.48): PZB72_RS14775 (WP_302248783.1, 388 aa), PZB72_RS17275 (WP_302249358.1, 379 aa)
- MET2, Homoserine O-acetyltransferase (COG2021; EC 2.3.1.31): PZB72_RS08270 (WP_302255332.1, 349 aa)
- MET17, O-acetylhomoserine sulfhydrylase (COG2873; EC 2.5.1.49): PZB72_RS08275 (WP_302255333.1, 440 aa), PZB72_RS26535 (WP_302252264.1, 393 aa)
- MetH1, Methionine synthase I (cobalamin-dependent), methyltransferase domain (COG0646; EC 2.1.1.13): PZB72_RS17575 (WP_302257016.1, 341 aa)
- MetH2, Methionine synthase I, cobalamin-binding domain (COG1410; EC 2.1.1.13): PZB72_RS17570 (WP_302249423.1, 923 aa)
- MetK, S-adenosylmethionine synthetase (COG0192; EC 2.5.1.6): PZB72_RS14035 (WP_302256724.1, 434 aa)
Not found in this genome: MetA (COG1897), MetE (COG0620), MetK2 (COG1812)
